MapMan bin: Solute transport > primary active transport > P-type ATPase superfamily > P1 family
Species: Oryza sativa ssp. indica
Database: MapMan bin assignment (PLAZA 5.0)
Identifier: 24.1.2.1
Parent bin: Solute transport > primary active transport > P-type ATPase superfamily
Child terms with annotated genes: Solute transport > primary active transport > P-type ATPase superfamily > P1 family > P1B-type heavy metal cation-transporting ATPase (HMA) (9)

Solute transport > primary active transport > P-type ATPase superfamily > P1 family > P1B-type heavy metal cation-transporting ATPase (HMA) (9):
OsR498G0409055700.01, OsR498G0613128600.01, OsR498G0613217600.01, OsR498G0203152500.01, OsR498G0203061200.01, OsR498G0305321800.01, OsR498G0713834000.01, OsR498G0816344300.01, OsR498G0613253600.01
